Organism: Gluconacetobacter diazotrophicus PA1 5 ATCC 49037, genome GCF_000021325.1 (Alphaproteobacteria); 6 of 8 orthologous groups of one pathway present.

- CysN, Sulfate adenylyltransferase large subunit (COG2895; EC 2.7.7.4): GDIA_RS15665 (WP_012554769.1, 626 aa)
  sulfate + ATP + H(+) = adenosine 5'-phosphosulfate + diphosphate
- CysC, Adenylylsulfate kinase (COG0529; EC 2.7.1.25): GDIA_RS15665 (WP_012554769.1, 626 aa)
  adenosine 5'-phosphosulfate + ATP = 3'-phosphoadenylyl sulfate + ADP + H(+)
- CysH, Phosphoadenylyl sulfate (PAPS) reductase (COG0175; EC 1.8.4.8): GDIA_RS15670 (WP_012227671.1, 264 aa), GDIA_RS15675 (WP_012554770.1, 227 aa)
  [thioredoxin]-disulfide + sulfite + adenosine 3',5'-bisphosphate + 2 H(+) = [thioredoxin]-dithiol + 3'-phosphoadenylyl sulfate
- CysI, Sulfite reductase beta subunit (hemoprotein) (COG0155; EC 1.8.1.2): GDIA_RS15655 (WP_012554768.1, 564 aa)
  hydrogen sulfide + 3 NADP(+) + 3 H2O = sulfite + 3 NADPH + 4 H(+)
- CysE, Serine acetyltransferase (COG1045; EC 2.3.1.30): GDIA_RS02920 (WP_012226270.1, 283 aa), GDIA_RS04235 (WP_144880068.1, 253 aa)
  L-serine + acetyl-CoA = O-acetyl-L-serine + CoA
- CysK, Cysteine synthase (COG0031; EC 2.5.1.47): GDIA_RS06345 (WP_012223369.1, 345 aa), GDIA_RS10975 (WP_012554181.1, 328 aa)
  O-acetyl-L-serine + hydrogen sulfide = L-cysteine + acetate
Not found in this genome: MET3 (COG2046), CysJ (COG0369)

Pathway or system: Cysteine biosynthesis.
